Organism: Brassica oleracea
Source: MapMan bin assignment (PLAZA 5.0)

Genes assigned to this bin (1):
- BolC1t01993H

MapMan bin: Protein homeostasis > protein quality control > smallHsp holdase chaperone activities > class-M-I protein
Identifier: 19.1.8.8
Parent bin: Protein homeostasis > protein quality control > smallHsp holdase chaperone activities
